23S rRNA modification in Blastomonas RAC04

Genome GCF_001713435.1 (Alphaproteobacteria); 5 of 12 orthologous groups present.

- RlmE, 23S rRNA U2552 (ribose-2'-O)-methylase RlmE/FtsJ (COG0293; EC 2.1.1.166): BSY18_RS15550 (WP_083231503.1, 265 aa)
- RlmH, 23S rRNA pseudoU1915 N3-methylase RlmH (COG1576; EC 2.1.1.177): BSY18_RS02935 (WP_069049597.1, 140 aa)
- RlmK, 23S rRNA G2069 N7-methylase RlmK or C1962 C5-methylase RlmI (COG1092; EC 2.1.1.264): BSY18_RS03540 (WP_069049670.1, 298 aa)
- RlmN, 23S rRNA A2503 and tRNA A37 adenine C2-methylase RlmN (COG0820; EC 2.1.1.192): BSY18_RS07915 (WP_171900189.1, 425 aa)
- RluA, 23S rRNA- or tRNA-specific pseudouridine synthase RluA (COG0564; EC 5.4.99.28;EC 5.4.99.29): BSY18_RS01870 (WP_069049469.1, 323 aa), BSY18_RS03325 (WP_069049645.1, 237 aa), BSY18_RS06490 (WP_069051751.1, 415 aa)
Not found in this genome: RlmF (COG3129), RlmJ (COG2961), RlmL (COG0116), RlmM (COG2933), RlhA (COG0826), MrnC (COG1939), YhaM (COG3481)
